Plant polysaccharide degradation in Paeniclostridium sordellii SSCC26591
Subsystem of AGORA2 Paeniclostridium sordellii SSCC26591, a genome-scale metabolic model of Paeniclostridium sordellii SSCC26591, version 2.01. It holds 3 reactions and 1 gene.
Reactions are grouped by the subsystem they have in other AGORA2 strains.

1. a-galactosidase (melibiose) (GALS3), EC 3.2.1.22
   H2O + Melibiose → D-Galactose + D-glucose  (cytoplasm)
   Genes: Paeniclostridium_sordellii_SSCC26591__.RAST.CDS.696
   MetaNetX MNXR93706

2. a-galactosidase (stachyose) (STYSGH), EC 3.2.1.22
   H2O + Stachyose ⇌ D-Galactose + Raffinose  (cytoplasm)
   Genes: Paeniclostridium_sordellii_SSCC26591__.RAST.CDS.696
   MetaNetX MNXR35877

3. Raffinose galactohydrolase (RAFGH), EC 3.2.1.22
   H2O + Raffinose → D-Galactose + Sucrose  (cytoplasm)
   Genes: Paeniclostridium_sordellii_SSCC26591__.RAST.CDS.696
   MetaNetX MNXR32322